Serine biosynthesis in Dechloromonas denitrificans G6

Genome GCF_020510645.1 (Betaproteobacteria); 3 of 4 orthologous groups present.

- SerC, Phosphoserine aminotransferase (COG1932; EC 2.6.1.52): KI615_RS15005 (WP_319002446.1, 362 aa), KI615_RS18770 (WP_226471631.1, 367 aa)
  (1) O-phospho-L-serine + 2-oxoglutarate = 3-phosphooxypyruvate + L-glutamate. (2) 4-(phosphooxy)-L-threonine + 2-oxoglutarate = (R)-3-hydroxy-2-oxo-4-phosphooxybutanoate + L-glutamate
- SerB, Phosphoserine phosphatase (COG0560; EC 3.1.3.3): KI615_RS00310 (WP_226417855.1, 202 aa), KI615_RS03630 (WP_226472317.1, 428 aa), KI615_RS06760 (WP_226472698.1, 222 aa), KI615_RS11115 (WP_226470731.1, 279 aa)
  (1) O-phospho-L-serine + H2O = L-serine + phosphate. (2) O-phospho-D-serine + H2O = D-serine + phosphate
- GlyA, Glycine/serine hydroxymethyltransferase (COG0112; EC 2.1.2.1): KI615_RS05310 (WP_226472495.1, 421 aa), KI615_RS18240 (WP_226417070.1, 416 aa)
  (6R)-5,10-methylene-5,6,7,8-tetrahydrofolate + glycine + H2O = (6S)-5,6,7,8-tetrahydrofolate + L-serine
Not found in this genome: SerA (COG0111)
